Organism: Asarcornis scutulata. Proteins placed by automatic annotation (unreviewed entries).

Member: deoxyhypusine monooxygenase (EC 1.14.99.29). Genes: Dohh (ASASCU_R06001, A0A7K7L5F9)
  [eIF5A protein]-deoxyhypusine + AH2 + O2 = [eIF5A protein]-hypusine + A + H2O [RHEA:14101]

Pathway: eIF5A hypusination (protein modification) in Asarcornis scutulata.
